D-alanine biosynthesis in Plantibacter flavus

Class: Amino-acid biosynthesis. Proteins placed by automatic annotation (unreviewed entries).

Sub-pathway: D-alanine from L-alanine
Step 1 of 1: alanine racemase (EC 5.1.1.1). Genes: EDD42_1013 (A0A3N2C0D5)
  L-alanine = D-alanine [RHEA:20249]
